Starch and sucrose metabolism in Photobacterium phosphoreum
Subsystem of Photobacterium_phosphoreum_A12_bc58_testmultiplegenomes (TheMEMOLab/SalmonMicrobialGenomeAtlas_SMGA), a genome-scale metabolic model of Photobacterium phosphoreum. It holds 3 reactions and 5 genes.

reaction | equation | compartment | EC | gene rule | PMID
MALT: Alpha-Glucosidase | Water + Maltose → 2 D-glucose | cytosol | 3.2.1.20 | Photobacterium_phosphoreum_A12_bc58__testmultiplegenomes.RAST.CDS.4632 | -
MALTATr: maltose O-acetyltransferase | Acetyl-CoA + Maltose ⇌ Acetyl-maltose + Coenzyme A | cytosol | 2.3.1.79 | Photobacterium_phosphoreum_A12_bc58__testmultiplegenomes.RAST.CDS.4607 or Photobacterium_phosphoreum_A12_bc58__testmultiplegenomes.RAST.CDS.3586 | -
UDPGP: UDPglucose Pyrophosphohydrolase | Water + UDPglucose → D-Glucose 1-phosphate + 2 proton + UMP | cytosol | 3.6.1.45, 3.6.1.8, 3.6.1.9 | Photobacterium_phosphoreum_A12_bc58__testmultiplegenomes.RAST.CDS.3255 or Photobacterium_phosphoreum_A12_bc58__testmultiplegenomes.RAST.CDS.3254 | -

Genes: Photobacterium_phosphoreum_A12_bc58__testmultiplegenomes.RAST.CDS.4632, Photobacterium_phosphoreum_A12_bc58__testmultiplegenomes.RAST.CDS.4607, Photobacterium_phosphoreum_A12_bc58__testmultiplegenomes.RAST.CDS.3586, Photobacterium_phosphoreum_A12_bc58__testmultiplegenomes.RAST.CDS.3255, Photobacterium_phosphoreum_A12_bc58__testmultiplegenomes.RAST.CDS.3254